Pyruvate metabolism - Dinoponera quadriceps
KEGG pathway dqu00620
Organism: Dinoponera quadriceps (Eukaryotes > Animals > Insects > Hymenoptera)
Derived from the reference map by orthology, which does not show that the pathway is active here.
Class: Metabolism > Carbohydrate metabolism

Pyruvate oxidation, pyruvate => acetyl-CoA (module M00307, complete in this genome):
1) Pyruvate + Thiamin diphosphate => 2-(alpha-Hydroxyethyl)thiamine diphosphate. Pyruvate + Thiamin diphosphate <=> 2-(alpha-Hydroxyethyl)thiamine diphosphate + CO2 (R00014, EC 1.2.4.1). Catalysed by pyruvate dehydrogenase E1 component subunit alpha: 106747483, 106751751; pyruvate dehydrogenase E1 component subunit beta: 106745651, Pdhb (106741338).
2) 2-(alpha-Hydroxyethyl)thiamine diphosphate + Enzyme N6-(lipoyl)lysine <=> [Dihydrolipoyllysine-residue acetyltransferase] S-acetyldihydrolipoyllysine + Thiamin diphosphate (R03270, EC 1.2.4.1). Catalysed by pyruvate dehydrogenase E1 component subunit alpha: 106747483, 106751751; pyruvate dehydrogenase E1 component subunit beta: 106745651, Pdhb.
3) [Dihydrolipoyllysine-residue acetyltransferase] S-acetyldihydrolipoyllysine <=> Acetyl-CoA + Enzyme N6-(dihydrolipoyl)lysine. Acetyl-CoA + Enzyme N6-(dihydrolipoyl)lysine <=> CoA + [Dihydrolipoyllysine-residue acetyltransferase] S-acetyldihydrolipoyllysine (R02569, EC 2.3.1.12). Catalysed by pyruvate dehydrogenase E2 component (dihydrolipoyllysine-residue acetyltransferase): muc (106747661), 106749916.
* Alternative to steps 1-3: Pyruvate => Acetyl-CoA. Pyruvate + CoA + NAD+ <=> Acetyl-CoA + CO2 + NADH + H+ (R00209, EC 1.2.1.104). Catalysed by pyruvate dehydrogenase E1 component subunit alpha: 106747483, 106751751; pyruvate dehydrogenase E1 component subunit beta: 106745651, Pdhb; dihydrolipoyl dehydrogenase: 106748017; pyruvate dehydrogenase E2 component (dihydrolipoyllysine-residue acetyltransferase): muc, 106749916.
4) Enzyme N6-(dihydrolipoyl)lysine <=> Enzyme N6-(lipoyl)lysine. Enzyme N6-(dihydrolipoyl)lysine + NAD+ <=> Enzyme N6-(lipoyl)lysine + NADH + H+ (R07618, EC 1.8.1.4). Catalysed by dihydrolipoyl dehydrogenase: 106748017.

Further reactions:
* (S)-Malate <=> Pyruvate + CO2. (S)-Malate + NADP+ <=> Pyruvate + CO2 + NADPH + H+ (R00216, EC 1.1.1.40). Catalysed by malate dehydrogenase (oxaloacetate-decarboxylating)(NADP+): Men (106746680), 106742770.
* Oxaloacetate <=> (S)-Malate. (S)-Malate + NAD+ <=> Oxaloacetate + NADH + H+ (R00342, EC 1.1.1.37). Catalysed by malate dehydrogenase: Mdh1 (106742320); malate dehydrogenase: 106751893, Mdh2 (106743801), 106741000.
* Phosphoenolpyruvate => Pyruvate. ATP + Pyruvate <=> ADP + Phosphoenolpyruvate (R00200, EC 2.7.1.40). Catalysed by pyruvate kinase: 106741460.
* Acetyl phosphate => Acetate. Acetyl phosphate + H2O <=> Acetate + Orthophosphate (R00317, EC 3.6.1.7). Catalysed by acylphosphatase: 106743521, 106742898.
* Acetate <=> Acetyl adenylate. ATP + Acetate <=> Diphosphate + Acetyl adenylate (R00316, EC 6.2.1.1). Catalysed by acetyl-CoA synthetase: AcCoAS (106752173).
* Acetyl adenylate <=> Acetyl-CoA. Acetyl adenylate + CoA <=> AMP + Acetyl-CoA (R00236, EC 6.2.1.1). Catalysed by acetyl-CoA synthetase: AcCoAS.
* Acetyl-CoA => Acetoacetyl-CoA. 2 Acetyl-CoA <=> CoA + Acetoacetyl-CoA (R00238, EC 2.3.1.9). Catalysed by acetyl-CoA C-acetyltransferase: Acat1 (106751809), Acat2 (106745601).
* Pyruvate => Oxaloacetate. ATP + Pyruvate + HCO3- <=> ADP + Orthophosphate + Oxaloacetate (R00344, EC 6.4.1.1). Catalysed by pyruvate carboxylase: PCB (106742956).
* Acetyl-CoA => Malonyl-CoA. ATP + Acetyl-CoA + HCO3- <=> ADP + Orthophosphate + Malonyl-CoA (R00742, EC 6.4.1.2). Catalysed by acetyl-CoA carboxylase / biotin carboxylase 1: ACC (106749389).
* Phosphoenolpyruvate => Pyruvate. Nucleoside triphosphate + Pyruvate <=> NDP + Phosphoenolpyruvate (R02320, EC 2.7.1.40). Catalysed by pyruvate kinase: 106741460.
* Oxaloacetate <=> Phosphoenolpyruvate. GTP + Oxaloacetate <=> GDP + Phosphoenolpyruvate + CO2 (R00431, EC 4.1.1.32). Catalysed by phosphoenolpyruvate carboxykinase (GTP): 106745389.
* Oxaloacetate <=> Phosphoenolpyruvate. ITP + Oxaloacetate <=> IDP + Phosphoenolpyruvate + CO2 (R00726, EC 4.1.1.32). Catalysed by phosphoenolpyruvate carboxykinase (GTP): 106745389.
* (S)-Malate <=> Fumarate. (S)-Malate <=> Fumarate + H2O (R01082, EC 4.2.1.2). Catalysed by fumarate hydratase, class II: 106744733.
* (S)-Lactate <=> Pyruvate. (S)-Lactate + NAD+ <=> Pyruvate + NADH + H+ (R00703, EC 1.1.1.27). Catalysed by L-lactate dehydrogenase: 106747310, 106747313, 106747314, 106747316.
* Ethanol <=> Acetaldehyde. Ethanol + NADP+ <=> Acetaldehyde + NADPH + H+ (R00746, EC 1.1.1.2). Catalysed by alcohol dehydrogenase (NADP+): 106752210, 106752211.
* Acetaldehyde <=> Acetate. Acetaldehyde + NAD+ + H2O <=> Acetate + NADH + H+ (R00710, EC 1.2.1.3). Catalysed by aldehyde dehydrogenase (NAD+): Aldh (106749146), 106750499, 106750500; aldehyde dehydrogenase family 7 member A1: Aldh7A1 (106746805).
* Ethanol <=> Acetaldehyde. Ethanol + NAD+ <=> Acetaldehyde + NADH + H+ (R00754, EC 1.1.1.1). Catalysed by S-(hydroxymethyl)glutathione dehydrogenase / alcohol dehydrogenase: Fdh (106741466).
* (R)-S-Lactoylglutathione => (R)-Lactate. (R)-S-Lactoylglutathione + H2O <=> Glutathione + (R)-Lactate (R01736, EC 3.1.2.6). Catalysed by hydroxyacylglutathione hydrolase: 106751010.
* (R)-Lactaldehyde <=> Methylglyoxal. (R)-Lactaldehyde + NAD+ <=> Methylglyoxal + NADH + H+ (R02527, EC 1.1.1.79). Catalysed by glyoxylate/hydroxypyruvate reductase: 106742130, 106744196, 106744195.
* (R)-S-Lactoylglutathione <=> Methylglyoxal. (R)-S-Lactoylglutathione <=> Glutathione + Methylglyoxal (R02530, EC 4.4.1.5). Catalysed by lactoylglutathione lyase: 106742769.

Modules complete in this genome:
* Pyruvate oxidation, pyruvate => acetyl-CoA (M00307)
